Iron-sulfur cluster biosynthesis in Candidatus Sodalis pierantonii str. SOPE

Class: Cofactor biosynthesis. Proteins placed by automatic annotation (unreviewed entries).

Member: cysteine desulfurase (EC 2.8.1.7). Genes: iscS (SOPEG_3111, W0HL11)
  (sulfur carrier)-H + L-cysteine = (sulfur carrier)-SH + L-alanine [RHEA:43892]
Other members. Genes: sufE (SOPEG_2384, W0HPV7)
